L-serine biosynthesis in Bacillus pumilus SAFR-032

Class: Amino-acid biosynthesis. Proteins placed by automatic annotation (unreviewed entries).

Sub-pathway: L-serine from 3-phospho-D-glycerate
Step 1 of 3: phosphoglycerate dehydrogenase (EC 1.1.1.95); 2-oxoglutarate reductase (EC 1.1.1.399). Genes: BPUM_2039 (A8FEP2)
  (2R)-3-phosphoglycerate + NAD(+) = 3-phosphooxypyruvate + NADH + H(+) [RHEA:12641]
  (R)-2-hydroxyglutarate + NAD(+) = 2-oxoglutarate + NADH + H(+) [RHEA:49612]
Step 2 of 3: phosphoserine transaminase (EC 2.6.1.52). Genes: serC (BPUM_0948, A8FBL5)
  O-phospho-L-serine + 2-oxoglutarate = 3-phosphooxypyruvate + L-glutamate [RHEA:14329]
  4-(phosphooxy)-L-threonine + 2-oxoglutarate = (R)-3-hydroxy-2-oxo-4-phosphooxybutanoate + L-glutamate [RHEA:16573]
